Citric Acid Cycle in Microbacterium oxydans BEL4b
Subsystem of EMBL GEMs Microbacterium oxydans BEL4b, a genome-scale metabolic model of Microbacterium oxydans BEL4b. It holds 14 reactions and 18 genes.
The model file names no subsystems; reactions are grouped by the subsystem or pathway that their identifiers have in BiGG, VMH, KEGG or MetaCyc, so a group may be only a fragment of its pathway.

1. Oxoglutarate dehydrogenase (dihydrolipoamide S-succinyltransferase), EC 2.3.1.61
   Coenzyme A + S Succinyldihydrolipoamide => Succinyl-CoA + Dihydrolipoamide  (cytosol)
   Genes: WP_045280176.1

2. Succinyl-CoA synthetase (ADP-forming), EC 6.2.1.5
   ATP + Coenzyme A + Succinate <=> ADP + Phosphate + Succinyl-CoA  (cytosol)
   Genes: WP_045279336.1 and WP_045279337.1

3. Fumarate reductase, EC 1.3.99.1
   2-Demethylmenaquinol 8 + Fumarate => 2-Demethylmenaquinone 8 + Succinate  (cytosol)
   Genes: (WP_045277463.1 and WP_045279739.1 and WP_045279740.1 and WP_082071663.1) or (WP_045279738.1 and WP_045279739.1 and WP_045279740.1 and WP_082071663.1)

4. Fumarase, EC 4.2.1.2
   Fumarate + H2O <=> L-Malate  (cytosol)
   Genes: WP_045280770.1

5. Malate dehydrogenase, EC 1.1.1.37
   L-Malate + Nicotinamide adenine dinucleotide <=> H+ + Nicotinamide adenine dinucleotide - reduced + Oxaloacetate  (cytosol)
   Genes: WP_045278933.1 or WP_045280157.1

6. Citrate synthase, EC 2.3.3.3
   Acetyl-CoA + H2O + Oxaloacetate => Citrate + Coenzyme A + H+  (cytosol)
   Genes: WP_045277846.1 or WP_082071716.1

7. Aconitase, EC 4.2.1.3
   Citrate <=> Isocitrate  (cytosol)
   Genes: WP_045280192.1

8. Isocitrate dehydrogenase (NADP), EC 1.1.1.42
   Isocitrate + Nicotinamide adenine dinucleotide phosphate <=> 2-Oxoglutarate + CO2 + Nicotinamide adenine dinucleotide phosphate - reduced  (cytosol)
   Genes: WP_045279363.1

9. 2 oxoglutarate decarboxylase, EC 4.1.1.71
   2-Oxoglutarate + H+ => CO2 + Succinic semialdehyde  (cytosol)
   Genes: WP_045280624.1

10. Citrate lyase, EC 4.1.3.6
   Citrate => Acetate + Oxaloacetate  (cytosol)
   Genes: WP_045280322.1

11. Malate dehydrogenase (ubiquinone 8 as acceptor)
   L-Malate + Ubiquinone-8 => Oxaloacetate + Ubiquinol-8  (cytosol)
   Genes: WP_045279495.1

12. Malate dehydrogenase (menaquinone 8 as acceptor)
   L-Malate + Menaquinone 8 => Menaquinol 8 + Oxaloacetate  (cytosol)
   Genes: WP_045279495.1

13. Fumarate reductase
   Fumarate + Menaquinol 8 => Menaquinone 8 + Succinate  (cytosol)
   Genes: (WP_045277463.1 and WP_045279739.1 and WP_045279740.1 and WP_082071663.1) or (WP_045279738.1 and WP_045279739.1 and WP_045279740.1 and WP_082071663.1)

14. Succinate dehydrogenase, EC 1.3.5.1
   Flavin adenine dinucleotide reduced + Fumarate => Flavin adenine dinucleotide oxidized + Succinate  (cytosol)
   Genes: (WP_045277463.1 and WP_045279739.1 and WP_045279740.1 and WP_082071663.1) or (WP_045279738.1 and WP_045279739.1 and WP_045279740.1 and WP_082071663.1)